A KEGG organism pathway
Organism: Anaerotruncus colihominis (Prokaryotes > Bacteria > Clostridia > Anaerotruncus)
Derived from the reference map by orthology, which does not show that the pathway is active here.

Reactions
  L-Leucine <=> 4-Methyl-2-oxopentanoate. L-Leucine + 2-Oxoglutarate <=> 4-Methyl-2-oxopentanoate + L-Glutamate (R01090, EC 2.6.1.42). Catalysed by branched-chain amino acid aminotransferase: K5I23_11920.
  Enzyme N6-(dihydrolipoyl)lysine => Enzyme N6-(lipoyl)lysine. Enzyme N6-(dihydrolipoyl)lysine + NAD+ <=> Enzyme N6-(lipoyl)lysine + NADH + H+ (R07618, EC 1.8.1.4). Catalysed by dihydrolipoyl dehydrogenase: lpdA (K5I23_04160).
  (S)-2-Methylbutanoyl-CoA => 2-Methylbut-2-enoyl-CoA. (S)-2-Methylbutanoyl-CoA + Acceptor <=> 2-Methylbut-2-enoyl-CoA + Reduced acceptor (R03172, EC 1.3.8.1). Catalysed by butyryl-CoA dehydrogenase: K5I23_14125.
  Acetyl-CoA <=> Acetoacetyl-CoA. 2 Acetyl-CoA <=> CoA + Acetoacetyl-CoA (R00238, EC 2.3.1.9). Catalysed by acetyl-CoA C-acetyltransferase: K5I23_14110.
  2-Methylpropanoyl-CoA => 2-Methylprop-2-enoyl-CoA. 2-Methylpropanoyl-CoA + Acceptor <=> 2-Methylprop-2-enoyl-CoA + Reduced acceptor (R02661, EC 1.3.8.1). Catalysed by butyryl-CoA dehydrogenase: K5I23_14125.
  (S)-3-Hydroxyisobutyrate <=> (S)-Methylmalonate semialdehyde. (S)-3-Hydroxyisobutyrate + NAD+ <=> (S)-Methylmalonate semialdehyde + NADH + H+ (R05066, EC 1.1.1.31). Catalysed by 3-hydroxyisobutyrate dehydrogenase: K5I23_14760.
  L-Valine <=> 3-Methyl-2-oxobutanoic acid. L-Valine + 2-Oxoglutarate <=> 3-Methyl-2-oxobutanoic acid + L-Glutamate (R01214, EC 2.6.1.42). Catalysed by branched-chain amino acid aminotransferase: K5I23_11920.
  L-Isoleucine <=> (S)-3-Methyl-2-oxopentanoic acid. L-Isoleucine + 2-Oxoglutarate <=> (S)-3-Methyl-2-oxopentanoic acid + L-Glutamate (R02199, EC 2.6.1.42). Catalysed by branched-chain amino acid aminotransferase: K5I23_11920.

This pathway is Valine, leucine and isoleucine degradation - Anaerotruncus colihominis.
KEGG pathway acol00280
Class: Metabolism > Amino acid metabolism
